L-homocysteine biosynthesis in Pseudomonas nabeulensis

Class: Amino-acid biosynthesis. Proteins placed by automatic annotation (unreviewed entries).

Sub-pathway: L-homocysteine from S-adenosyl-L-homocysteine
Step 1 of 1: adenosylhomocysteinase (EC 3.13.2.1). Genes: ahcY (DYL61_02195, A0A4Z0B9W1)
  S-adenosyl-L-homocysteine + H2O = L-homocysteine + adenosine [RHEA:21708]
